# Cytoskeleton organisation > microfilament network > actin polymerisation > Arp2/3 actin polymerization initiation complex > component ArpC1

Organism: Utricularia gibba
Source: MapMan bin assignment (PLAZA 5.0)

Genes assigned to this bin (1):
- unitig_37.g12857

Identifier: 20.2.2.1.3
Parent bin: Cytoskeleton organisation > microfilament network > actin polymerisation > Arp2/3 actin polymerization initiation complex
